RNA polymerase - Mycolicibacterium chubuense
KEGG pathway mcb03020
Organism: Mycolicibacterium chubuense (Prokaryotes > Bacteria > Actinomycetota > Mycolicibacterium)
Genes are placed on KEGG's reference pathway by orthology. The organism may not use every step.
Class: Genetic Information Processing > Transcription

Genes
- Mycch_0901: DNA-directed RNA polymerase subunit beta [K03043; EC 2.7.7.6]
- Mycch_0902: DNA-directed RNA polymerase subunit beta' [K03046; EC 2.7.7.6]
- Mycch_1041: DNA-directed RNA polymerase, alpha subunit [K03040; EC 2.7.7.6]
- Mycch_2403: DNA-directed RNA polymerase, omega subunit [K03060; EC 2.7.7.6]
